Organism: Caldimicrobium thiodismutans. Proteins placed by automatic annotation (unreviewed entries).

Sub-pathway: pyridoxine 5'-phosphate from D-erythrose 4-phosphate
Step 5 of 5: pyridoxine 5'-phosphate synthase (EC 2.6.99.2). Genes: pdxJ (THC_1421, A0A0U4W3W0)
  3-amino-2-oxopropyl phosphate + 1-deoxy-D-xylulose 5-phosphate = pyridoxine 5'-phosphate + phosphate + 2 H2O + H(+) [RHEA:15265]

Pathway: pyridoxine 5'-phosphate biosynthesis (cofactor biosynthesis) in Caldimicrobium thiodismutans.
